# Glycolysis / Gluconeogenesis - Felis catus (domestic cat)
KEGG pathway fca00010
Organism: Felis catus (domestic cat) (Eukaryotes > Animals > Mammals > Carnivora)
Projected from a reference pathway through KEGG orthologs, so not all of it need apply to this organism.
Class: Metabolism > Carbohydrate metabolism

Glycolysis is the process of converting glucose into pyruvate and generating small amounts of ATP (energy) and NADH (reducing power). It is a central pathway that produces important precursor metabolites: six-carbon compounds of glucose-6P and fructose-6P and three-carbon compounds of glycerone-P, glyceraldehyde-3P, glycerate-3P, phosphoenolpyruvate, and pyruvate. Acetyl-CoA, another important precursor metabolite, is produced by oxidative decarboxylation of pyruvate. When the enzyme genes of this pathway are examined in completely sequenced genomes, the reaction steps of three-carbon compounds from glycerone-P to pyruvate form a conserved core module, which is found in almost all organisms and which sometimes contains operon structures in bacterial genomes. Gluconeogenesis is a synthesis pathway of glucose from noncarbohydrate precursors. It is essentially a reversal of glycolysis with minor variations of alternative paths.

## Glycolysis (Embden-Meyerhof pathway), glucose => pyruvate (module M00001, complete in this genome)
Step 1: alpha-D-Glucose => alpha-D-Glucose 6-phosphate. ATP + alpha-D-Glucose <=> ADP + alpha-D-Glucose 6-phosphate (R01786, EC 2.7.1.1, 2.7.1.2). Catalysed by hexokinase: HK2 (101089344), HKDC1 (101094295), HK1 (101098403), HK3 (101080358); glucokinase: GCK (100037406). Alternatively: alpha-D-Glucose + ADP <=> alpha-D-Glucose 6-phosphate + AMP (R09085, EC 2.7.1.147). Catalysed by ADP-dependent glucokinase: ADPGK (101088581).
Step 2: alpha-D-Glucose 6-phosphate <=> D-Fructose 6-phosphate (R13199, EC 5.3.1.9). Catalysed by glucose-6-phosphate isomerase: GPI (101082360).
Step 3: D-Fructose 6-phosphate => D-Fructose 1,6-bisphosphate. ATP + D-Fructose 6-phosphate <=> ADP + D-Fructose 1,6-bisphosphate (R00756, EC 2.7.1.11). Catalysed by 6-phosphofructokinase 1: PFKM (101088852), PFKL (101090792), PFKP (111561278), PFKP (101097072).
Step 4: D-Fructose 1,6-bisphosphate <=> Glycerone phosphate + D-Glyceraldehyde 3-phosphate (R01068, EC 4.1.2.13). Catalysed by fructose-bisphosphate aldolase, class I: ALDOC (101098666), ALDOA (101100776), ALDOB (101097025).
Step 5: Glycerone phosphate <=> D-Glyceraldehyde 3-phosphate. D-Glyceraldehyde 3-phosphate <=> Glycerone phosphate (R01015, EC 5.3.1.1). Catalysed by triosephosphate isomerase (TIM): TPI1 (101085900).
Step 6: D-Glyceraldehyde 3-phosphate <=> 3-Phospho-D-glyceroyl phosphate. D-Glyceraldehyde 3-phosphate + Orthophosphate + NAD+ <=> 3-Phospho-D-glyceroyl phosphate + NADH + H+ (R01061, EC 1.2.1.12). Catalysed by glyceraldehyde 3-phosphate dehydrogenase (phosphorylating): GAPDH (493876), 101084319, 101101594; glyceraldehyde-3-phosphate dehydrogenase (phosphorylating), spermatogenic: GAPDHS (101099515).
Step 7: 3-Phospho-D-glyceroyl phosphate <=> 3-Phospho-D-glycerate. ATP + 3-Phospho-D-glycerate <=> ADP + 3-Phospho-D-glyceroyl phosphate (R01512, EC 2.7.2.3). Catalysed by phosphoglycerate kinase: PGK2 (101081547), PGK1 (101087208).
Step 8: 3-Phospho-D-glycerate <=> 2-Phospho-D-glycerate. 2-Phospho-D-glycerate <=> 3-Phospho-D-glycerate (R01518, EC 5.4.2.11). Catalysed by 2,3-bisphosphoglycerate-dependent phosphoglycerate mutase: PGAM2 (101094834), PGAM1 (101099081); bisphosphoglycerate/phosphoglycerate mutase: BPGM (101095644).
Step 9: 2-Phospho-D-glycerate <=> Phosphoenolpyruvate. 2-Phospho-D-glycerate <=> Phosphoenolpyruvate + H2O (R00658, EC 4.2.1.11). Catalysed by enolase 1/2/3: ENO3 (101091162), ENO1 (101093622), ENO2 (101086660), ENO4 (101085751).
Step 10: Phosphoenolpyruvate => Pyruvate. ATP + Pyruvate <=> ADP + Phosphoenolpyruvate (R00200, EC 2.7.1.40). Catalysed by pyruvate kinase: 101081229; pyruvate kinase isozymes R/L: PKLR (101088459).

## Gluconeogenesis, oxaloacetate => fructose-6P (module M00003, complete in this genome)
Step 1: Oxaloacetate => Phosphoenolpyruvate. GTP + Oxaloacetate <=> GDP + Phosphoenolpyruvate + CO2 (R00431, EC 4.1.1.32). Catalysed by phosphoenolpyruvate carboxykinase (GTP): PCK1 (101089256), PCK2 (101098874). Alternatively: ITP + Oxaloacetate <=> IDP + Phosphoenolpyruvate + CO2 (R00726, EC 4.1.1.32). Catalysed by phosphoenolpyruvate carboxykinase (GTP): PCK1, PCK2.
Step 2: Phosphoenolpyruvate <=> 2-Phospho-D-glycerate. Reaction R00658 (ENO3, ENO1, ENO2, ENO4), as in step 9 of module M00001.
Step 3: 2-Phospho-D-glycerate <=> 3-Phospho-D-glycerate. Reaction R01518 (PGAM2, PGAM1, BPGM), as in step 8 of module M00001.
Step 4: 3-Phospho-D-glycerate <=> 3-Phospho-D-glyceroyl phosphate. Reaction R01512 (PGK2, PGK1), as in step 7 of module M00001.
Step 5: 3-Phospho-D-glyceroyl phosphate <=> D-Glyceraldehyde 3-phosphate. Reaction R01061 (GAPDH, 101084319, 101101594, GAPDHS), as in step 6 of module M00001.
Step 6: D-Glyceraldehyde 3-phosphate <=> Glycerone phosphate. Reaction R01015 (TPI1), as in step 5 of module M00001.
Step 7: Glycerone phosphate + D-Glyceraldehyde 3-phosphate <=> D-Fructose 1,6-bisphosphate. Reaction R01068 (ALDOC, ALDOA, ALDOB), as in step 4 of module M00001.
Step 8: D-Fructose 1,6-bisphosphate => D-Fructose 6-phosphate. D-Fructose 1,6-bisphosphate + H2O <=> D-Fructose 6-phosphate + Orthophosphate (R00762, EC 3.1.3.11). Catalysed by fructose-1,6-bisphosphatase I: FBP2 (101084578), FBP1 (101084832).

## Pyruvate oxidation, pyruvate => acetyl-CoA (module M00307, complete in this genome)
Step 1: Pyruvate + Thiamin diphosphate => 2-(alpha-Hydroxyethyl)thiamine diphosphate. Pyruvate + Thiamin diphosphate <=> 2-(alpha-Hydroxyethyl)thiamine diphosphate + CO2 (R00014, EC 1.2.4.1). Catalysed by pyruvate dehydrogenase E1 component subunit alpha: PDHA1 (101080765), PDHA2 (101081627); pyruvate dehydrogenase E1 component subunit beta: PDHB (101100374).
Step 2: 2-(alpha-Hydroxyethyl)thiamine diphosphate + Enzyme N6-(lipoyl)lysine <=> [Dihydrolipoyllysine-residue acetyltransferase] S-acetyldihydrolipoyllysine + Thiamin diphosphate (R03270, EC 1.2.4.1). Catalysed by pyruvate dehydrogenase E1 component subunit alpha: PDHA1, PDHA2; pyruvate dehydrogenase E1 component subunit beta: PDHB.
Step 3: [Dihydrolipoyllysine-residue acetyltransferase] S-acetyldihydrolipoyllysine <=> Acetyl-CoA + Enzyme N6-(dihydrolipoyl)lysine. Acetyl-CoA + Enzyme N6-(dihydrolipoyl)lysine <=> CoA + [Dihydrolipoyllysine-residue acetyltransferase] S-acetyldihydrolipoyllysine (R02569, EC 2.3.1.12). Catalysed by pyruvate dehydrogenase E2 component (dihydrolipoyllysine-residue acetyltransferase): DLAT (101094126).
- Alternative to steps 1-3: Pyruvate => Acetyl-CoA. Pyruvate + CoA + NAD+ <=> Acetyl-CoA + CO2 + NADH + H+ (R00209, EC 1.2.1.104). Catalysed by pyruvate dehydrogenase E1 component subunit alpha: PDHA1, PDHA2; pyruvate dehydrogenase E1 component subunit beta: PDHB; dihydrolipoyl dehydrogenase: DLD (101094004); pyruvate dehydrogenase E2 component (dihydrolipoyllysine-residue acetyltransferase): DLAT.
Step 4: Enzyme N6-(dihydrolipoyl)lysine <=> Enzyme N6-(lipoyl)lysine. Enzyme N6-(dihydrolipoyl)lysine + NAD+ <=> Enzyme N6-(lipoyl)lysine + NADH + H+ (R07618, EC 1.8.1.4). Catalysed by dihydrolipoyl dehydrogenase: DLD.

## Further reactions
- alpha-D-Glucose <=> beta-D-Glucose (R01602, EC 5.1.3.3). Catalysed by aldose 1-epimerase: GALM (101097231).
- beta-D-Glucose => beta-D-Glucose 6-phosphate. ATP + beta-D-Glucose <=> ADP + beta-D-Glucose 6-phosphate (R01600, EC 2.7.1.1, 2.7.1.2). Catalysed by hexokinase: HK2, HKDC1, HK1, HK3; glucokinase: GCK.
- beta-D-Glucose <=> beta-D-Glucose 6-phosphate. beta-D-Glucose + ADP <=> beta-D-Glucose 6-phosphate + AMP (R09086, EC 2.7.1.147). Catalysed by ADP-dependent glucokinase: ADPGK.
- alpha-D-Glucose 6-phosphate => alpha-D-Glucose. alpha-D-Glucose 6-phosphate + H2O <=> alpha-D-Glucose + Orthophosphate (R01788, EC 3.1.3.9). Catalysed by glucose-6-phosphatase: G6PC1 (723970), G6PC2 (101085486), G6PC3 (101097770).
- alpha-D-Glucose 6-phosphate <=> beta-D-Glucose 6-phosphate (R02739, EC 5.3.1.9). Catalysed by glucose-6-phosphate isomerase: GPI.
- alpha-D-Glucose 6-phosphate <=> beta-D-Fructose 6-phosphate (R02740, EC 5.3.1.9). Catalysed by glucose-6-phosphate isomerase: GPI.
- 3-Phospho-D-glyceroyl phosphate <=> 2,3-Bisphospho-D-glycerate (R01662, EC 5.4.2.4). Catalysed by bisphosphoglycerate/phosphoglycerate mutase: BPGM.
- 2,3-Bisphospho-D-glycerate <=> 3-Phospho-D-glycerate. 2,3-Bisphospho-D-glycerate + Protein histidine <=> 3-Phospho-D-glycerate + Protein N(tau)-phospho-L-histidine (R01516, EC 5.4.2.11). Catalysed by bisphosphoglycerate/phosphoglycerate mutase: BPGM.
- 2,3-Bisphospho-D-glycerate => 2-Phospho-D-glycerate. 2,3-Bisphospho-D-glycerate + H2O <=> 2-Phospho-D-glycerate + Orthophosphate (R09532, EC 3.1.3.80). Catalysed by multiple inositol-polyphosphate phosphatase / 2,3-bisphosphoglycerate 3-phosphatase: MINPP1 (101091150).
- Acetate => Acetyl-CoA. ATP + Acetate + CoA <=> AMP + Diphosphate + Acetyl-CoA (R00235, EC 6.2.1.1). Catalysed by acetyl-CoA synthetase: ACSS2 (101083834), ACSS1 (101089092).
- Acetaldehyde <=> Acetate. Acetaldehyde + NAD+ + H2O <=> Acetate + NADH + H+ (R00710, EC 1.2.1.3). Catalysed by aldehyde dehydrogenase (NAD+): ALDH1B1 (101081838), ALDH2 (101082267), ALDH3A2 (101096617), ALDH16A1 (101082028); aldehyde dehydrogenase family 9 member A1: ALDH9A1 (101080506); aldehyde dehydrogenase family 7 member A1: ALDH7A1 (101086623).
- Acetaldehyde <=> Acetate. Acetaldehyde + NADP+ + H2O <=> Acetate + NADPH + H+ (R00711, EC 1.2.1.5). Catalysed by aldehyde dehydrogenase (NAD(P)+): ALDH3B1 (101094208), ALDH3A1 (101096364), 105259663.
- (S)-Lactate <=> Pyruvate. (S)-Lactate + NAD+ <=> Pyruvate + NADH + H+ (R00703, EC 1.1.1.27). Catalysed by L-lactate dehydrogenase: LDHB (101092373), LDHA (101100248), LDHAL6B (101086566), LDHC (101100667), LDHAL6A (109492041).
- Ethanol <=> Acetaldehyde. Ethanol + NADP+ <=> Acetaldehyde + NADPH + H+ (R00746, EC 1.1.1.2). Catalysed by alcohol dehydrogenase (NADP+): AKR1A1 (101091464).
- Ethanol <=> Acetaldehyde. Ethanol + NAD+ <=> Acetaldehyde + NADH + H+ (R00754, EC 1.1.1.1). Catalysed by S-(hydroxymethyl)glutathione dehydrogenase / alcohol dehydrogenase: ADH5 (101101307); alcohol dehydrogenase 1/7: 101100387; alcohol dehydrogenase 4: ADH4 (101101050).
- D-Glucose 1-phosphate <=> alpha-D-Glucose 6-phosphate (R00959, EC 5.4.2.2). Catalysed by phosphoglucomutase: PGM1 (101083353); phosphoglucomutase / phosphopentomutase: PGM2 (101095577).

## Other genes on the map
- PDHX (101095373): pyruvate dehydrogenase protein X component, mitochondrial isoform X2 [K13997]

## Modules complete in this genome
- Glycolysis, core module involving three-carbon compounds (M00002)
- Gluconeogenesis, oxaloacetate => fructose-6P (M00003)
- Glycolysis (Embden-Meyerhof pathway), glucose => pyruvate (M00001)
- Pyruvate oxidation, pyruvate => acetyl-CoA (M00307)
